Organism: Mycobacterium innocens. Proteins placed by automatic annotation (unreviewed entries).

Sub-pathway: (S)-dihydroorotate from bicarbonate
Step 1 of 3: carbamoyl-phosphate synthase (glutamine-hydrolyzing) (EC 6.3.5.5); glutaminase (EC 3.5.1.2). Genes: carA (LAUMK13_02158, A0A498Q1T7)
  hydrogencarbonate + L-glutamine + 2 ATP + H2O = carbamoyl phosphate + L-glutamate + 2 ADP + phosphate + 2 H(+) [RHEA:18633]
  L-glutamine + H2O = L-glutamate + NH4(+) [RHEA:15889]
Step 1 of 3: carbamoyl-phosphate synthase (glutamine-hydrolyzing) (EC 6.3.5.5); carbamoyl-phosphate synthase (ammonia) (EC 6.3.4.16). Genes: carB (LAUMK13_02159, A0A498Q0Y5)
  hydrogencarbonate + L-glutamine + 2 ATP + H2O = carbamoyl phosphate + L-glutamate + 2 ADP + phosphate + 2 H(+) [RHEA:18633]
  hydrogencarbonate + NH4(+) + 2 ATP = carbamoyl phosphate + 2 ADP + phosphate + 2 H(+) [RHEA:18029]
Step 2 of 3: aspartate carbamoyltransferase (EC 2.1.3.2). Genes: pyrB (LAUMK13_02155, A0A498Q413)
  carbamoyl phosphate + L-aspartate = N-carbamoyl-L-aspartate + phosphate + H(+) [RHEA:20013]
Step 3 of 3: dihydroorotase (EC 3.5.2.3). Genes: pyrC (LAUMK13_02156, A0A498PZU1)
  (S)-dihydroorotate + H2O = N-carbamoyl-L-aspartate + H(+) [RHEA:24296]

Sub-pathway: orotate from (S)-dihydroorotate (quinone route)
Step 1 of 1: dihydroorotate dehydrogenase (quinone) (EC 1.3.5.2). Genes: pyrD_1 (LAUMK13_03048, A0A498Q768)
  (S)-dihydroorotate + a quinone = orotate + a quinol [RHEA:30187]

Sub-pathway: UMP from orotate
Step 1 of 2: orotate phosphoribosyltransferase (EC 2.4.2.10). Genes: pyrE_1 (LAUMK13_00392, A0A498PR91)
  orotidine 5'-phosphate + diphosphate = orotate + 5-phospho-alpha-D-ribose 1-diphosphate [RHEA:10380]
Step 2 of 2: orotidine-5'-phosphate decarboxylase (EC 4.1.1.23). Genes: pyrF (LAUMK13_02160, A0A498Q2L2)
  orotidine 5'-phosphate + H(+) = UMP + CO2 [RHEA:11596]

Not placed at a step:
Other members. Genes: pyrD_2 (LAUMK13_03303, A0A498Q8N8), preA (LAUMK13_04995, A0A498QI56)

Pathway: UMP biosynthesis via de novo pathway (pyrimidine metabolism) in Mycobacterium innocens.
